Chloroalkane and chloroalkene degradation in Coccidioides immitis (strain RS)
Subsystem of Path2Models BMID000000141846, a genome-scale metabolic model of Coccidioides immitis (strain RS). It holds 5 reactions and 5 genes.
The model assigns no subsystems; reactions are grouped by the KEGG pathway of their KEGG reaction, so a group may be only a fragment of its pathway. Arrows are two-way because the pipeline did not curate directions.

- H(+) + NADH(2-) + trans-3-Chloroallyl aldehyde ⇌ 3-chloroprop-2-en-1-ol + NAD(+) in the intracellular. trans-3-Chloro-2-propene-1-ol:NAD+ oxidoreductase (EC 1.1.1.1), encoded by CIMG_00198 or CIMG_03030 or CIMG_06053.
- H(+) + NADH(2-) + cis-3-Chloroallyl aldehyde ⇌ cis-3-chloroprop-2-en-1-ol + NAD(+) in the intracellular. cis-3-chloro-2-propene-1-ol:NAD+ oxidoreductase (EC 1.1.1.1), encoded by CIMG_00198 or CIMG_03030 or CIMG_06053.
- 2 H(+) + NADH(2-) + chloroacetate ⇌ chloroacetaldehyde + H2O + NAD(+) in the intracellular. Chloroacetaldehyde:NAD+ oxidoreductase (EC 1.2.1.-, 1.2.1.3), encoded by CIMG_09637 or CIMG_09805.
- H2O + trans-3-Chloroallyl aldehyde ⇌ 2 H(+) + 3-chloroacrylate in the intracellular. R05237 (EC 1.2.1.3), encoded by CIMG_09637 or CIMG_09805.
- H2O + cis-3-Chloroallyl aldehyde ⇌ 2 H(+) + cis-3-Chloroacrylic acid in the intracellular. R05238 (EC 1.2.1.3), encoded by CIMG_09637 or CIMG_09805.

Genes: CIMG_00198, CIMG_03030, CIMG_06053, CIMG_09637, CIMG_09805